Path2Models BMID000000141466: genome-scale metabolic model of Pediculus humanus subsp. corporis
Generated automatically from KEGG and MetaCyc with the SuBliMinaL Toolbox for the Path2Models project (PMID 24180668). The file also holds 1198 placeholder transport steps without genes, one for each metabolite, which are not listed.

The model has 1175 reactions, 2338 metabolites and 742 genes. Metabolites by compartment: intracellular 1153, extracellular 1152, biomass 33.
The model assigns no subsystems; reactions are grouped by the KEGG pathway of their KEGG reaction, so a group may be only a fragment of its pathway. Arrows are two-way because the pipeline did not curate directions.

Subsystems (reactions, genes):
- Purine metabolism: 89, 106
- Pyrimidine metabolism: 74, 73
- Fatty acid biosynthesis: 46, 19
- Arginine and proline metabolism: 40, 29
- Amino sugar and nucleotide sugar metabolism: 38, 38
- Glycerophospholipid metabolism: 38, 45
- Glycolysis / Gluconeogenesis: 36, 30
- Valine, leucine and isoleucine degradation: 35, 32
- Fatty acid degradation: 34, 29
- N-Glycan biosynthesis: 32, 34
- Fatty acid elongation: 31, 24
- Pyruvate metabolism: 28, 30
- Inositol phosphate metabolism: 28, 33
- Alanine, aspartate and glutamate metabolism: 28, 21
- Glycine, serine and threonine metabolism: 27, 20
- Cysteine and methionine metabolism: 27, 19
- Citrate cycle (TCA cycle): 26, 27
- Aminoacyl-tRNA biosynthesis: 24, 38
- Sphingolipid metabolism: 24, 19
- Folate biosynthesis: 23, 12
- Metabolism of xenobiotics by cytochrome P450: 23, 8
- Carbon fixation pathways in prokaryotes: 22, 39
- Lysine degradation: 22, 38
- One carbon pool by folate: 21, 11
- Porphyrin and chlorophyll metabolism: 21, 20
- Starch and sucrose metabolism: 20, 17
- Ubiquinone and other terpenoid-quinone biosynthesis: 20, 11
- Glutathione metabolism: 20, 27
- Pentose phosphate pathway: 19, 17
- Methane metabolism: 18, 23
- Propanoate metabolism: 18, 15
- Reactions with no subsystem: 18, 26
- Fructose and mannose metabolism: 17, 16
- Glyoxylate and dicarboxylate metabolism: 17, 19
- Tryptophan metabolism: 17, 18
- beta-Alanine metabolism: 17, 18
- Various types of N-glycan biosynthesis: 17, 22
- Carbon fixation in photosynthetic organisms: 16, 16
- Galactose metabolism: 16, 14
- Butanoate metabolism: 16, 26
- Biosynthesis of unsaturated fatty acids: 16, 18
- Terpenoid backbone biosynthesis: 16, 19
- Pantothenate and CoA biosynthesis: 16, 12
- Drug metabolism - other enzymes: 16, 18
- Insect hormone biosynthesis: 15, 11
- Glycerolipid metabolism: 15, 25
- Glycosaminoglycan degradation: 15, 13
- Tyrosine metabolism: 14, 13
- Glycosphingolipid biosynthesis - lacto and neolacto series: 14, 4
- Nicotinate and nicotinamide metabolism: 13, 10
- Pentose and glucuronate interconversions: 12, 13
- Ether lipid metabolism: 12, 15
- Vitamin B6 metabolism: 12, 3
- Selenocompound metabolism: 11, 10
- Other types of O-glycan biosynthesis: 10, 12
- Phenylalanine metabolism: 10, 12
- Glycosylphosphatidylinositol(GPI)-anchor biosynthesis: 10, 14
- Glycosaminoglycan biosynthesis - heparan sulfate / heparin: 9, 7
- Phenylalanine, tyrosine and tryptophan biosynthesis: 8, 4
- Primary bile acid biosynthesis: 8, 3
- Taurine and hypotaurine metabolism: 7, 9
- Lysine biosynthesis: 7, 5
- Glycosaminoglycan biosynthesis - chondroitin sulfate / dermatan sulfate: 7, 7
- Arachidonic acid metabolism: 7, 10
- Retinol metabolism: 7, 7
- Drug metabolism - cytochrome P450: 7, 8
- Ascorbate and aldarate metabolism: 6, 9
- Steroid biosynthesis: 6, 3
- Sulfur metabolism: 6, 4
- Valine, leucine and isoleucine biosynthesis: 6, 1
- Thiamine metabolism: 6, 3
- Steroid hormone biosynthesis: 6, 2
- Isoquinoline alkaloid biosynthesis: 5, 6
- Caffeine metabolism: 5, 1
- Nitrogen metabolism: 5, 4
- Cyanoamino acid metabolism: 5, 4
- alpha-Linolenic acid metabolism: 5, 7
- Chloroalkane and chloroalkene degradation: 5, 3
- Synthesis and degradation of ketone bodies: 4, 5
- Glycosphingolipid biosynthesis - globo series: 4, 5
- Glycosphingolipid biosynthesis - ganglio series: 4, 3
- Riboflavin metabolism: 4, 5
- Biotin metabolism: 4, 2
- Benzoate degradation: 3, 5
- D-Glutamine and D-glutamate metabolism: 3, 4
- Glucosinolate biosynthesis: 3, 1
- Histidine metabolism: 3, 6
- Styrene degradation: 3, 3
- Lipoic acid metabolism: 3, 2
- Phenylpropanoid biosynthesis: 3, 2
- Betalain biosynthesis: 2, 3
- Tropane, piperidine and pyridine alkaloid biosynthesis: 2, 3
- Mucin type O-Glycan biosynthesis: 2, 8
- Streptomycin biosynthesis: 2, 4
- Steroid degradation: 2, 1
- Phosphonate and phosphinate metabolism: 2, 2
- Caprolactam degradation: 2, 3
- Aminobenzoate degradation: 1, 2
- Novobiocin biosynthesis: 1, 3
- Indole alkaloid biosynthesis: 1, 2
- Tetracycline biosynthesis: 1, 1
- Aflatoxin biosynthesis: 1, 1
- Linoleic acid metabolism: 1, 4
- Zeatin biosynthesis: 1, 1

Biomass reaction BIOMASS_REACTION: glycine + L-tyrosine zwitterion + L-aspartate(1-) + L-lysinium(1+) + L-threonine zwitterion + L-isoleucine zwitterion + L-leucine zwitterion + L-valine zwitterion + L-argininium(1+) + L-asparagine zwitterion + glutamate(1-) + L-glutamine zwitterion + L-proline + L-histidine zwitterion + L-alanine zwitterion + L-serine + L-cysteine zwitterion + L-methionine zwitterion + L-phenylalanine + L-tryptophan zwitterion + AMP + GMP(3-) + CMP + UMP(2-) + dAMP + dGMP(2-) + dCMP(2-) + dTMP + glycogen + ATP => ADP + phosphate + biomass